A KEGG organism pathway
Organism: Natronobacterium lacisalsi (Prokaryotes > Archaea > Methanobacteriota > Natronobacterium)
Projected from a reference pathway through KEGG orthologs, so not all of it need apply to this organism.

## Genes
- CHINAEXTREME10895: DNA mismatch repair protein MutS [K03555]
- CHINAEXTREME07655: DNA mismatch repair protein MutS [K03555]
- CHINAEXTREME10395: DNA mismatch repair protein [K07456]
- CHINAEXTREME03665: DNA mismatch repair protein MutS [K07456]
- CHINAEXTREME07635: DNA mismatch repair protein MutL [K03572]
- CHINAEXTREME06755: ATP-dependent DNA helicase Rep [K03657; EC 5.6.2.4]
- CHINAEXTREME03975: recombinase RecJ [K07462; EC 3.1.-.-]
- ligA (CHINAEXTREME03450): DNA ligase (NAD(+)) LigA [K01972; EC 6.5.1.2]
- CHINAEXTREME03775: DNA polymerase sliding clamp [K04802]
- CHINAEXTREME02800: replication factor A [K07466]
- CHINAEXTREME12825: DNA ligase [K10747; EC 6.5.1.1, 6.5.1.6, 6.5.1.7]

The pathway described above: Mismatch repair - Natronobacterium lacisalsi
KEGG pathway hlc03430
Class: Genetic Information Processing > Replication and repair
